A KEGG organism pathway
Organism: Takifugu flavidus (sansaifugu) (Eukaryotes > Animals > Fishes > other Teleostei)
Projected from a reference pathway through KEGG orthologs, so not all of it need apply to this organism.

Genes:
* cdk7 (130525748): cyclin-dependent kinase 7 isoform X1 [K02202; EC 2.7.11.22, 2.7.11.23]
* pole (130525567): DNA polymerase epsilon catalytic subunit A [K02324; EC 2.7.7.7]
* pole2 (130540005): DNA polymerase epsilon subunit 2 [K02325; EC 2.7.7.7]
* pole3 (130519002): DNA polymerase epsilon subunit 3 [K02326; EC 2.7.7.7]
* pold1 (130514418): DNA polymerase delta catalytic subunit [K02327; EC 2.7.7.7]
* pold2 (130525512): DNA polymerase delta subunit 2 isoform X1 [K02328]
* polr2a (130522115): DNA-directed RNA polymerase II subunit RPB1 [K03006; EC 2.7.7.6]
* polr2l (130521467): DNA-directed RNA polymerases I, II, and III subunit RPABC5 [K03007]
* polr2j (130523972): DNA-directed RNA polymerase II subunit RPB11-a [K03008]
* polr2k (130518693): DNA-directed RNA polymerases I, II, and III subunit RPABC4 [K03009]
* polr2b (130531587): DNA-directed RNA polymerase II subunit RPB2 [K03010; EC 2.7.7.6]
* polr2c (130536831): DNA-directed RNA polymerase II subunit RPB3 [K03011]
* polr2d (130534963): DNA-directed RNA polymerase II subunit RPB4 [K03012]
* polr2eb (130529176): DNA-directed RNA polymerases I, II, and III subunit RPABC1 [K03013]
* polr2f (130514362): DNA-directed RNA polymerases I, II, and III subunit RPABC2 [K03014]
* polr2g (130531267): DNA-directed RNA polymerase II subunit RPB7 [K03015]
* polr2h (130528597): DNA-directed RNA polymerases I, II, and III subunit RPABC3 [K03016]
* polr2i (130535072): DNA-directed RNA polymerase II subunit RPB9 [K03017]
* gtf2h1 (130536013): general transcription factor IIH subunit 1 [K03141]
* gtf2h2 (130525224): general transcription factor IIH subunit 2 [K03142]
* gtf2h3 (130526227): general transcription factor IIH subunit 3 isoform X1 [K03143]
* gtf2h4 (130518390): general transcription factor IIH subunit 4 [K03144]
* pold3 (130538979): DNA polymerase delta subunit 3 isoform X1 [K03504]
* pold4 (130527824): DNA polymerase delta subunit 4 [K03505]
* pole4 (130529047): DNA polymerase epsilon subunit 4 [K03506; EC 2.7.7.7]
* 130514717: E3 ubiquitin-protein ligase RBX1 [K03868; EC 2.3.2.32]
* 130514727: RING-box protein 1-like [K03868; EC 2.3.2.32]
* pcna (130526244): proliferating cell nuclear antigen [K04802]
* ccnh (130525387): cyclin-H [K06634]
* rpa1 (130534777): replication protein A 70 kDa DNA-binding subunit [K07466]
* 130537547: LOW QUALITY PROTEIN: replication protein A 70 kDa DNA-binding subunit-like [K07466]
* ddb2 (130535744): DNA damage-binding protein 2 isoform X1 [K10140]
* ercc8 (130526152): DNA excision repair protein ERCC-8 isoform X1 [K10570]
* cul4a (130521742): cullin-4A [K10609]
* cul4b (130531413): cullin-4B [K10609]
* ddb1 (130521914): DNA damage-binding protein 1 [K10610]
* 130518229: replication protein A 32 kDa subunit-A-like isoform X1 [K10739]
* rpa2 (130532485): replication protein A 32 kDa subunit [K10739]
* rpa3 (130518472): replication protein A 14 kDa subunit [K10740]
* lig1 (130538822): DNA ligase 1 isoform X1 [K10747; EC 6.5.1.1, 6.5.1.6, 6.5.1.7]
* rfc1 (130526972): replication factor C subunit 1 isoform X1 [K10754]
* rfc4 (130528257): replication factor C subunit 4 isoform X1 [K10755]
* rfc2 (130530307): replication factor C subunit 2 [K10755]
* rfc5 (130526392): replication factor C subunit 5 [K10756]
* rfc3 (130537953): replication factor C subunit 3 isoform X1 [K10756]
* xpc (130529587): DNA repair protein complementing XP-C cells [K10838]
* rad23aa (130515504): RAD23 homolog A, nucleotide excision repair protein a [K10839]
* rad23b (130517375): UV excision repair protein RAD23 homolog B [K10839]
* cetn2 (130531115): uncharacterized protein cetn2 [K10840]
* ercc6 (130533651): DNA excision repair protein ERCC-6 [K10841]
* mnat1 (130539841): CDK-activating kinase assembly factor MAT1 [K10842]
* ercc3 (130517955): general transcription and DNA repair factor IIH helicase subunit XPB [K10843; EC 5.6.2.4]
* ercc2 (130534597): general transcription and DNA repair factor IIH helicase subunit XPD [K10844; EC 5.6.2.3]
* gtf2h5 (130516143): general transcription factor IIH subunit 5 isoform X1 [K10845]
* 130516628: general transcription factor IIH subunit 5-like isoform X1 [K10845]
* 130520134: general transcription factor IIH subunit 5-like [K10845]
* 130529564: general transcription factor IIH subunit 5-like [K10845]
* ercc5 (130516581): DNA excision repair protein ERCC-5 homolog isoform X1 [K10846]
* xpa (130527740): DNA repair protein complementing XP-A cells [K10847]
* ercc4 (130526128): DNA repair endonuclease XPF [K10848; EC 3.1.-.-]
* ercc1 (130522899): DNA excision repair protein ERCC-1 [K10849]
* polr2m (130521705): DNA-directed RNA polymerase II subunit GRINL1A [K21987]
* uvssa (130531779): UV-stimulated scaffold protein A isoform X1 [K23720]

This pathway is Nucleotide excision repair - Takifugu flavidus (sansaifugu).
KEGG pathway tfs03420
Class: Genetic Information Processing > Replication and repair

Nucleotide excision repair (NER) is a mechanism to recognize and repair bulky DNA damage caused by compounds, environmental carcinogens, and exposure to UV-light. In humans hereditary defects in the NER pathway are linked to at least three diseases: xeroderma pigmentosum (XP), Cockayne syndrome (CS), and trichothiodystrophy (TTD). The repair of damaged DNA involves at least 30 polypeptides within two different sub-pathways of NER known as transcription-coupled repair (TCR-NER) and global genome repair (GGR-NER). TCR refers to the expedited repair of lesions located in the actively transcribed strand of genes by RNA polymerase II (RNAP II). In GGR-NER the first step of damage recognition involves XPC-hHR23B complex together with XPE complex (in prokaryotes, uvrAB complex). The following steps of GGR-NER and TCR-NER are similar.
